Thiamine metabolism in Streptococcus mitis ATCC 6249
Subsystem of AGORA2 Streptococcus mitis ATCC 6249, a genome-scale metabolic model of Streptococcus mitis ATCC 6249, version 2.01. It holds 10 reactions and 17 genes.

1. tRNA uracil 4-sulfurtransferase
   Adenylyl-[ThiS protein] + S-sulfanylcysteine-[IscS protein] + NADPH <=> AMP + HS-[IscS protein] + NADP+ + Thiocarboxy-[ThiS protein]  (cytosol)
   Genes: 864567.3.938_15.peg

2. thiazole phosphate synthesis
   ATP + L-cysteine + 1-deoxy-D-xylulose 5-phosphate + L-tyrosine => 4-Hydroxy-benzyl alcohol + 4-Methyl-5-(2-phosphoethyl)-thiazole + L-alanine + AMP + CO2 + H2O + H+ + Diphosphate  (cytosol)
   Genes: unknown genes and (WP_000639643.1 or HMPREF8571_RS07485 or WP_000887692.1 or WP_000863530.1) and unknown genes
   MetaNetX MNXR69971

3. thiamine-phosphate diphosphorylase, EC 2.5.1.3
   2-Methyl-4-amino-5-hydroxymethylpyrimidine diphosphate + 4-Methyl-5-(2-phosphoethyl)-thiazole + H+ => Diphosphate + Thiamin monophosphate  (cytosol)
   Genes: HMPREF8571_RS05435
   MetaNetX MNXR55960

4. thiamine-phosphate kinase, EC 2.7.4.16
   ATP + Thiamin monophosphate => ADP + Thiamine diphosphate  (cytosol)
   Genes: HMPREF8571_RS04305 or WP_000562388.1

5. Thiamine-phosphate diphosphorylase
   2-Methyl-4-amino-5-hydroxymethylpyrimidine diphosphate + 4-Methyl-5-[2-(phosphonooxy)ethyl]-1,3-thiazole-2-carboxylate + 2 H+ <=> CO2 + Diphosphate + Thiamin monophosphate  (cytosol)
   Genes: 864567.3.855_5.peg

6. Thiamin Pyrophosphokinase (Ec 2.7.6.2)
   ATP + Thiamin => AMP + H+ + Thiamine diphosphate  (cytosol)
   Genes: HMPREF8571_RS10470
   KEGG R00619; MetaNetX MNXR104886

7. thiaminase, EC 3.5.99.2
   H2O + Thiamin => 4-Amino-5-hydroxymethyl-2-methylpyrimidine + 4-Methyl-5-(2-hydroxyethyl)-thiazole + H+  (cytosol)
   Genes: HMPREF8571_RS05420 or (WP_000864597.1 or HMPREF8571_RS08530)
   MetaNetX MNXR5106

8. hydroxymethylpyrimidine kinase (ATP), EC 2.7.1.49
   4-Amino-5-hydroxymethyl-2-methylpyrimidine + ATP => 4-Amino-2-methyl-5-phosphomethylpyrimidine + ADP + H+  (cytosol)
   Genes: HMPREF8571_RS05440
   MetaNetX MNXR2985

9. phosphomethylpyrimidine kinase, EC 2.7.4.7
   4-Amino-2-methyl-5-phosphomethylpyrimidine + ATP => 2-Methyl-4-amino-5-hydroxymethylpyrimidine diphosphate + ADP  (cytosol)
   Genes: 864567.3.856_18.peg
   MetaNetX MNXR69768

10. hydroxyethylthiazole kinase, EC 2.7.1.50
   4-Methyl-5-(2-hydroxyethyl)-thiazole + ATP => 4-Methyl-5-(2-phosphoethyl)-thiazole + ADP + H+  (cytosol)
   Genes: WP_001155203.1 or HMPREF8571_RS05430
   MetaNetX MNXR2946